# Biotin metabolism - Gemmobacter fulvus
KEGG pathway gfu00780
Organism: Gemmobacter fulvus (Prokaryotes > Bacteria > Alphaproteobacteria > Gemmobacter)
Projected from a reference pathway through KEGG orthologs, so not all of it need apply to this organism.
Class: Metabolism > Metabolism of cofactors and vitamins

Biotin biosynthesis, pimeloyl-ACP/CoA => biotin (module M00123, complete in this genome)
Step 1: Pimeloyl-[acyl-carrier protein] => 8-Amino-7-oxononanoate. Pimeloyl-[acyl-carrier protein] + L-Alanine <=> 8-Amino-7-oxononanoate + Acyl-carrier protein + CO2 (R10124, EC 2.3.1.47). Catalysed by 8-amino-7-oxononanoate synthase: KM031_17530.
Step 2: New starting compound: Pimeloyl-CoA => 8-Amino-7-oxononanoate. Pimeloyl-CoA + L-Alanine <=> 8-Amino-7-oxononanoate + CoA + CO2 (R03210, EC 2.3.1.47). Catalysed by 8-amino-7-oxononanoate synthase: KM031_17530.
Step 3: 8-Amino-7-oxononanoate => 7,8-Diaminononanoate. S-Adenosyl-L-methionine + 8-Amino-7-oxononanoate <=> S-Adenosyl-4-methylthio-2-oxobutanoate + 7,8-Diaminononanoate (R03231, EC 2.6.1.62). Catalysed by adenosylmethionine---8-amino-7-oxononanoate aminotransferase: KM031_17520.
Step 4: 7,8-Diaminononanoate => Dethiobiotin. ATP + 7,8-Diaminononanoate + CO2 <=> ADP + Orthophosphate + Dethiobiotin (R03182, EC 6.3.3.3). Catalysed by dethiobiotin synthetase: bioD (KM031_17525).
Step 5: Dethiobiotin => Biotin. Dethiobiotin + Sulfur donor + 2 S-Adenosyl-L-methionine + 2 e- + 2 H+ <=> Biotin + 2 L-Methionine + 2 5'-Deoxyadenosine (R01078, EC 2.8.1.6). Catalysed by biotin synthase: bioB (KM031_17535).

Pimeloyl-ACP biosynthesis, BioC-BioH pathway, malonyl-ACP => pimeloyl-ACP (module M00572, partly present)
Step 1: Malonyl-[acyl-carrier protein] => Malonyl-[acp] methyl ester. Reaction R09543. No gene is listed for this step.
Step 2: Malonyl-[acp] methyl ester => 3-Ketoglutaryl-[acp] methyl ester. Malonyl-[acp] methyl ester + Malonyl-[acyl-carrier protein] <=> 3-Ketoglutaryl-[acp] methyl ester + CO2 + Acyl-carrier protein (R10115, EC 2.3.1.179, 2.3.1.41). Catalysed by 3-oxoacyl-[acyl-carrier-protein] synthase I: fabB (KM031_04250); 3-oxoacyl-[acyl-carrier-protein] synthase II: fabF (KM031_02225), fabF (KM031_20000).
Step 3: 3-Ketoglutaryl-[acp] methyl ester => 3-Hydroxyglutaryl-[acp] methyl ester. 3-Ketoglutaryl-[acp] methyl ester + NADPH + H+ <=> 3-Hydroxyglutaryl-[acp] methyl ester + NADP+ (R10116, EC 1.1.1.100). Catalysed by 3-oxoacyl-[acyl-carrier protein] reductase: fabG (KM031_02235), KM031_02910, KM031_17865, KM031_19250, KM031_20720.
Step 4: 3-Hydroxyglutaryl-[acp] methyl ester => Enoylglutaryl-[acp] methyl ester. 3-Hydroxyglutaryl-[acp] methyl ester <=> Enoylglutaryl-[acp] methyl ester + H2O (R10117, EC 4.2.1.59). Catalysed by 3-hydroxyacyl-[acyl-carrier-protein] dehydratase: fabZ (KM031_02560).
Step 5: Enoylglutaryl-[acp] methyl ester => Glutaryl-[acp] methyl ester. Enoylglutaryl-[acp] methyl ester + NADPH + H+ <=> Glutaryl-[acp] methyl ester + NADP+ (R10118, EC 1.3.1.10). Catalysed by enoyl-[acyl-carrier protein] reductase I: KM031_04255, fabI (KM031_04345), fabI (KM031_21400).
Step 6: Glutaryl-[acp] methyl ester => 3-Ketopimeloyl-[acp] methyl ester. Glutaryl-[acp] methyl ester + Malonyl-[acyl-carrier protein] <=> 3-Ketopimeloyl-[acp] methyl ester + CO2 + Acyl-carrier protein (R10119, EC 2.3.1.179, 2.3.1.41). Catalysed by 3-oxoacyl-[acyl-carrier-protein] synthase I: fabB; 3-oxoacyl-[acyl-carrier-protein] synthase II: fabF.
Step 7: 3-Ketopimeloyl-[acp] methyl ester => 3-Hydroxypimeloyl-[acp] methyl ester. 3-Ketopimeloyl-[acp] methyl ester + NADPH + H+ <=> 3-Hydroxypimeloyl-[acp] methyl ester + NADP+ (R10120, EC 1.1.1.100). Catalysed by 3-oxoacyl-[acyl-carrier protein] reductase: fabG, KM031_02910, KM031_17865, KM031_19250, KM031_20720.
Step 8: 3-Hydroxypimeloyl-[acp] methyl ester => Enoylpimeloyl-[acp] methyl ester. 3-Hydroxypimeloyl-[acp] methyl ester <=> Enoylpimeloyl-[acp] methyl ester + H2O (R10121, EC 4.2.1.59). Catalysed by 3-hydroxyacyl-[acyl-carrier-protein] dehydratase: fabZ.
Step 9: Enoylpimeloyl-[acp] methyl ester => Pimeloyl-[acyl-carrier protein] methyl ester. Enoylpimeloyl-[acp] methyl ester + NADPH + H+ <=> Pimeloyl-[acyl-carrier protein] methyl ester + NADP+ (R10122, EC 1.3.1.10). Catalysed by enoyl-[acyl-carrier protein] reductase I: KM031_04255, fabI.
Step 10: Pimeloyl-[acyl-carrier protein] methyl ester => Pimeloyl-[acyl-carrier protein]. Reaction R09725. No gene is listed for this step.

Further reactions
8-Amino-7-(carboxyamino)nonanoate => Dethiobiotin. 8-Amino-7-(carboxyamino)nonanoate + ATP <=> Dethiobiotin + ADP + Orthophosphate (R12934, EC 6.3.3.3). Catalysed by dethiobiotin synthetase: bioD.
Biotin => Biotinyl-5'-AMP. ATP + Biotin <=> Diphosphate + Biotinyl-5'-AMP (R01074, EC 6.3.4.15). Catalysed by BirA family transcriptional regulator, biotin operon repressor / biotin---[acetyl-CoA-carboxylase] ligase: KM031_02950.
Biotinyl-5'-AMP => Holo-[carboxylase]. Biotinyl-5'-AMP + Apo-[carboxylase] <=> AMP + Holo-[carboxylase] (R05145, EC 6.3.4.15). Catalysed by BirA family transcriptional regulator, biotin operon repressor / biotin---[acetyl-CoA-carboxylase] ligase: KM031_02950.

Modules complete in this genome
Biotin biosynthesis, pimeloyl-ACP/CoA => biotin (M00123)
